Polyketide sugar unit biosynthesis - Paenibacillus sabinae
KEGG pathway psab00523
Organism: Paenibacillus sabinae (Prokaryotes > Bacteria > Bacilli > Paenibacillus)
The steps and any description are KEGG's general ones. This genome's genes are matched to them by orthology.
Class: Metabolism > Metabolism of terpenoids and polyketides

[dTDP-L-Rha biosynthesis, Glc-1P => dTDP-L-Rha (module M00793, complete in this genome)]
1) D-Glucose 1-phosphate => dTDP-glucose. dTTP + D-Glucose 1-phosphate <=> Diphosphate + dTDP-glucose (R02328, EC 2.7.7.24). Catalysed by glucose-1-phosphate thymidylyltransferase: PSAB_21965, PSAB_18930, PSAB_19070.
2) dTDP-glucose => dTDP-4-oxo-6-deoxy-D-glucose. dTDP-glucose <=> dTDP-4-oxo-6-deoxy-D-glucose + H2O (R06513, EC 4.2.1.46). Catalysed by dTDP-glucose 4,6-dehydratase: PSAB_21915.
3) dTDP-4-oxo-6-deoxy-D-glucose <=> dTDP-4-dehydro-beta-L-rhamnose (R06514, EC 5.1.3.13). Catalysed by dTDP-4-dehydrorhamnose 3,5-epimerase: PSAB_21970, PSAB_18935.
4) dTDP-4-dehydro-beta-L-rhamnose => dTDP-L-rhamnose. dTDP-L-rhamnose + NADP+ <=> dTDP-4-dehydro-beta-L-rhamnose + NADPH + H+ (R02777, EC 1.1.1.133). Catalysed by dTDP-4-dehydrorhamnose reductase: PSAB_21910, PSAB_18885.

[Compounds on the reference map, across all species]
D-Glucose 1-phosphate; dTDP-4-dehydro-beta-L-rhamnose; dTDP-glucose; dTDP-6-deoxy-beta-L-talose; dTDP-L-rhamnose; dTDP-4-amino-4,6-dideoxy-D-glucose; dTDP-D-glucuronate; dTDP-3,4-dioxo-2,6-dideoxy-D-glucose; dTDP-D-fucose; dTDP-4-dimethylamino-4,6-dideoxy-5-C-methyl-D-allose; dTDP-4-oxo-5-C-methyl-L-rhamnose; dTDP-4-amino-4,6-dideoxy-5-C-methyl-D-allose; dTDP-4-oxo-6-deoxy-D-glucose; dTDP-3-oxo-6-deoxy-D-glucose; dTDP-3-oxo-4,6-dideoxy-D-glucose; dTDP-3-amino-3,4,6-trideoxy-D-glucose; dTDP-D-desosamine; dTDP-6-deoxy-D-allose; dTDP-3-methyl-4-oxo-2,6-dideoxy-L-allose; dTDP-L-mycarose; Maltol; dTDP-L-megosamine; dTDP-L-olivose; dTDP-L-oleandrose; dTDP-4-oxo-2,6-dideoxy-D-glucose; dTDP-3-amino-3,6-dideoxy-D-glucose; dTDP-4-oxo-6-deoxy-D-allose; dTDP-4-oxo-2,6-dideoxy-L-mannose; dTDP-4-oxo-2,6-dideoxy-D-allose; dTDP-D-mycaminose; dTDP-3-amino-2,3,6-trideoxy-4-keto-D-glucose; dTDP-5-dimethyl-L-lyxose; dTDP-3-oxo-2,6-dideoxy-D-glucose; dTDP-2,6-dideoxy-D-kanosamine; dTDP-D-angolosamine; dTDP-4-oxo-2,3,6-trideoxy-D-glucose; dTDP-4-amino-2,3,4,6-tetradeoxy-D-glucose; dTDP-D-forosamine; dTDP-3-methyl-4-oxo-2,6-dideoxy-D-glucose; dTDP-3-amino-3,6-dideoxy-alpha-D-galactopyranose; dTDP-3-dimethylamino-3,6-dideoxy-alpha-D-galactopyranose; dTDP-3-dehydro-6-deoxy-alpha-D-galactopyranose; dTDP-3-acetamido-3,6-dideoxy-alpha-D-galactopyranose; dTDP-alpha-D-fucofuranose; dTDP-3-O-methyl-4-oxo-2,6-dideoxy-L-mannose; dTDP-3-N,N-dimethylamino-2,3,6-trideoxy-4-keto-D-glucose; dTDP-3-N,N-dimethylamino-4-oxo-2,3,6-trideoxy-L-allose; dTDP-4-hydroxyamino-4,6-dideoxy-alpha-D-glucose; dTDP-4-deoxy-4-thio-alpha-D-digitoxose; dTDP-3-O-methyl-beta-L-rhamnose; dTDP-4-oxo-alpha-D-xylose; dTDP-4-oxo-2-deoxy-alpha-D-pentos-2-ene; dTDP-4-oxo-2-deoxy-beta-L-xylose; dTDP-4-amino-2,4-dideoxy-beta-L-xylose; dTDP-4-methylamino-2,4-dideoxy-beta-L-xylose; dTDP-4-ethylamino-3-O-methyl-2,4-dideoxy-L-threo-pentopyranose; dTDP-3-methyl-4-oxo-alpha-D-ribopyranose; dTDP-madurosamine

[Modules complete in this genome]
  dTDP-L-Rha biosynthesis, Glc-1P => dTDP-L-Rha (M00793)

[Related pathways]
  Novobiocin biosynthesis; Amino sugar and nucleotide sugar metabolism; Streptomycin biosynthesis
